One subsystem of EMBL GEMs Carboxydothermus hydrogenoformans Z 2901, a genome-scale metabolic model of Carboxydothermus hydrogenoformans Z 2901: 15 reactions and 18 genes.
The model file names no subsystems; reactions are grouped by the subsystem or pathway that their identifiers have in BiGG, VMH, KEGG or MetaCyc, so a group may be only a fragment of its pathway.

1. Enolase, EC 4.2.1.11
   D-Glycerate 2-phosphate <=> H2O + Phosphoenolpyruvate  (cytosol)
   Genes: WP_011343232.1

2. Pyruvate kinase, EC 2.7.1.40
   ADP + H+ + Phosphoenolpyruvate => ATP + Pyruvate  (cytosol)
   Genes: WP_011344065.1

3. Glycine-cleavage complex, EC 1.8.1.4
   NAD+ + Dihydrolipolprotein => H+ + NADH + Lipoylprotein  (cytosol)
   Genes: WP_011343643.1 or (WP_011343424.1 and WP_011343425.1 and WP_011343426.1 and WP_011343643.1)

4. Hexokinase (D-glucose:ATP), EC 2.7.1.2
   ATP + D-Glucose => ADP + D-Glucose 6-phosphate + H+  (cytosol)
   Genes: WP_011343218.1

5. Glucose-6-phosphate isomerase, EC 5.3.1.9
   D-Glucose 6-phosphate <=> D-Fructose 6-phosphate  (cytosol)
   Genes: WP_011343187.1

6. Phosphofructokinase, EC 2.7.1.11
   ATP + D-Fructose 6-phosphate => ADP + D-Fructose 1,6-bisphosphate + H+  (cytosol)
   Genes: WP_011344064.1 or WP_011344258.1

7. Fructose-bisphosphate aldolase, EC 4.1.2.13
   D-Fructose 1,6-bisphosphate <=> Dihydroxyacetone phosphate + Glyceraldehyde 3-phosphate  (cytosol)
   Genes: WP_011343076.1

8. Triose-phosphate isomerase, EC 5.3.1.1
   Dihydroxyacetone phosphate <=> Glyceraldehyde 3-phosphate  (cytosol)
   Genes: WP_011343229.1 or WP_011343230.1

9. Glyceraldehyde-3-phosphate dehydrogenase, EC 1.2.1.59
   Glyceraldehyde 3-phosphate + NAD+ + Phosphate <=> 3-Phospho-D-glyceroyl phosphate + H+ + NADH  (cytosol)
   Genes: WP_011343228.1

10. Phosphoglycerate kinase, EC 2.7.2.3
   3-Phospho-D-glycerate + ATP <=> 3-Phospho-D-glyceroyl phosphate + ADP  (cytosol)
   Genes: WP_011343229.1

11. Fructose-bisphosphatase, EC 3.1.3.11
   D-Fructose 1,6-bisphosphate + H2O => D-Fructose 6-phosphate + Phosphate  (cytosol)
   Genes: WP_011343717.1

12. Phosphoglycerate mutase, EC 5.4.2.12
   D-Glycerate 2-phosphate <=> 3-Phospho-D-glycerate  (cytosol)
   Genes: WP_011343231.1 or WP_011343560.1

13. Glycogen phosphorylase
   Glycogen + Phosphate => D-Glucose 1-phosphate  (cytosol)

14. Glucose-1-phosphate adenylyltransferase, EC 2.7.7.27
   ATP + D-Glucose 1-phosphate + H+ => ADPglucose + Diphosphate  (cytosol)

15. Glycogen synthase (ADPGlc), EC 2.4.1.21
   ADPglucose => ADP + Glycogen + H+  (cytosol)
   Genes: WP_011344056.1

Subsystem: Glycolysis / Gluconeogenesis